Organism: Chryseobacterium wanjuense. Proteins placed by automatic annotation (unreviewed entries).

Member: phosphatidylglycerol--prolipoprotein diacylglyceryl transferase (EC 2.5.1.145). Genes: lgt (SAMN05421841_2122, A0A1I0QTA8)
  L-cysteinyl-[prolipoprotein] + a 1,2-diacyl-sn-glycero-3-phospho-(1'-sn-glycerol) = an S-1,2-diacyl-sn-glyceryl-L-cysteinyl-[prolipoprotein] + sn-glycerol 1-phosphate + H(+) [RHEA:56712]

Pathway: lipoprotein biosynthesis (diacylglyceryl transfer) (protein modification) in Chryseobacterium wanjuense.
